autoinducer AI-2 biosynthesis I

Organism: Yersinia pestis CO92
Source: YPES214092Cyc 21.5 (computationally predicted pathway/genome database)

Identifier: PWY-6153
Pathway class: Autoinducer Biosynthesis
Linked pathways: S-adenosyl-L-methionine -> S-adenosyl-L-methionine biosynthesis
Evidence: computational

Steps:
1. S-adenosyl-L-methionine + a demethylated methyl donor => S-adenosyl-L-homocysteine + a methylated methyl donor (EC 2.1.1; RXN-7605)
   no enzyme is linked to this step in the database
2. S-adenosyl-L-homocysteine + H2O => S-ribosyl-L-homocysteine + adenine (EC 3.2.2.9; ADENOSYLHOMOCYSTEINE-NUCLEOSIDASE-RXN)
   enzyme: 5'-methylthioadenosine/S-adenosylhomocysteine nucleosidase, encoded by mtn (YPO3384)
3. S-ribosyl-L-homocysteine => L-homocysteine + (S)-4,5-dihydroxypentan-2,3-dione (EC 4.4.1.21; RIBOSYLHOMOCYSTEINASE-RXN)
   enzyme: S-ribosylhomocysteinase, encoded by luxS (YPO3300)
4. (S)-4,5-dihydroxypentan-2,3-dione => (2R,4S)-2-methyl-2,4-dihydroxydihydrofuran-3-one (RXN-10015; spontaneous)
5. (2R,4S)-2-methyl-2,4-dihydroxydihydrofuran-3-one + H2O => (2R,4S)-2-methyl-2,3,3,4-tetrahydroxytetrahydrofuran (RXN-10017; spontaneous)

Genes (2): mtnN, luxS
